Protein homeostasis > protein quality control > smallHsp holdase chaperone activities > class-C-V protein
Aquilegia oxysepala, MapMan bin assignment (PLAZA 5.0)

Identifier: 19.1.8.5
Parent bin: Protein homeostasis > protein quality control > smallHsp holdase chaperone activities

Genes assigned to this bin (1):
- Aqoxy1G03254
